A KEGG organism pathway
Organism: Canis lupus familiaris (dog) (Eukaryotes > Animals > Mammals > Carnivora)
The steps and any description are KEGG's general ones. This genome's genes are matched to them by orthology.

Interactions and regulation (reference wiring, genes placed by orthology)
  Calcium cation activates TRPC1.
  Serotonin activates HTR2B/HTR2A/HTR2C.
  HTR2B/HTR2A/HTR2C activates GNAQ.
  GNAQ activates PLCB2 group (PLCB2, PLCB3, PLCB4, PLCB1).
  PLCB2 group activates D-myo-Inositol 1,4,5-trisphosphate.
  D-myo-Inositol 1,4,5-trisphosphate activates ITPR1/ITPR2/ITPR3.
  Serotonin activates HTR3A group (HTR3A, HTR3C, HTR3B, 100856260 [HTR3], 478649 [HTR3], 488101 [HTR3]), HTR4/HTR6/HTR7, HTR1F group (HTR1F, HTR1B, HTR1D, HTR1E, HTR1A) and HTR5A/106560021 [HTR5].
  HTR2B/HTR2A/HTR2C activates CACNA1C group (CACNA1C, CACNA1D, CACNA1F, CACNA1S).
  GNAQ activates PLA2G4A group (PLA2G4A, PLA2G4B, PLA2G4E, PLA2G4F, PLA2G4D).
  HTR5A/106560021 [HTR5] activates GNAI2 group (GNAI2, GNAI1, GNAI3, GNAO1, GNB1, GNB2, GNB3, GNB4, GNB5, GNG2, GNG3, GNG4, GNG5, GNG7, GNG8, GNG10, GNG11, GNG12, GNG14, GNG13, GNGT1, GNGT2, 119863873 [GNG10]).
  GNAI2 group activates PLCB2 group and KCNJ3 group (KCNJ3, KCNJ6, KCNJ9, KCNJ5).
  GNAI2 group inhibits CACNA1A/CACNA1B and ADCY5.
  HTR1F group activates GNAI2 group.
  HTR4/HTR6/HTR7 activates GNAS.
  GNAS activates ADCY5.
  Diacylglycerol activates PRKCG/PRKCB/PRKCA.
  Calcium cation activates PRKCG/PRKCB/PRKCA.
  PTGS1/PTGS2 indirectly inhibits ADCY5.
  PRKCG/PRKCB/PRKCA inhibits CASP3.
  Calcium cation indirectly activates HRAS/KRAS/NRAS and DUSP1.
  DUSP1 inhibits MAPK3/MAPK1 by dephosphorylation.
  MAPK3/MAPK1 activates PRKCG/PRKCB/PRKCA.
  HRAS/KRAS/NRAS activates ARAF/BRAF/RAF1.
  ARAF/BRAF/RAF1 activates MAP2K1.
  MAP2K1 activates MAPK3/MAPK1 by phosphorylation.
  RAPGEF3 activates 3',5'-Cyclic AMP.
  3',5'-Cyclic AMP activates PRKACA/PRKACB.

Genes
  MAOA (403450): amine oxidase [flavin-containing] A [K00274; EC 1.4.3.4]
  MAOB (403451): amine oxidase [flavin-containing] B [K00274; EC 1.4.3.4]
  119871841: LOW QUALITY PROTEIN: polyunsaturated fatty acid (12S)/(13S)-lipoxygenase, epidermal-type-like [K00458; EC 1.13.11.31]
  ALOX12 (479476): polyunsaturated fatty acid lipoxygenase ALOX12 [K00458; EC 1.13.11.31]
  ALOX15 (489458): polyunsaturated fatty acid lipoxygenase ALOX15 [K00460; EC 1.13.11.33]
  ALOX5 (477753): polyunsaturated fatty acid 5-lipoxygenase [K00461; EC 1.13.11.34]
  TPH2 (481165): tryptophan 5-hydroxylase 2 [K00502; EC 1.14.16.4]
  TPH1 (611956): tryptophan 5-hydroxylase 1 [K00502; EC 1.14.16.4]
  PTGS1 (403544): prostaglandin G/H synthase 1 precursor [K00509; EC 1.14.99.1]
  DDC (606852): aromatic-L-amino-acid decarboxylase isoform X1 [K01593; EC 4.1.1.28, 4.1.1.105]
  CASP3 (403567): caspase-3 isoform X2 [K02187; EC 3.4.22.56]
  PRKCG (484316): protein kinase C, gamma [K02677; EC 2.7.11.13]
  PRKCB (489968): protein kinase C beta type isoform X1 [K02677, K19662; EC 2.7.11.13, 2.7.11.13]
  PRKCA (490904): protein kinase C alpha type isoform X1 [K02677; EC 2.7.11.13]
  HRAS (403735): GTPase HRas isoform 1 [K02833]
  HTR1F (100683938): 5-hydroxytryptamine receptor 1F [K04153]
  HTR1B (403741): 5-hydroxytryptamine receptor 1B [K04153]
  HTR1D (403963): 5-hydroxytryptamine receptor 1D [K04153]
  HTR1E (481907): 5-hydroxytryptamine receptor 1E [K04153]
  HTR1A (487230): 5-hydroxytryptamine receptor 1A [K04153]
  HTR2B (403881): 5-hydroxytryptamine receptor 2B [K04157]
  HTR2A (403882): 5-hydroxytryptamine receptor 2A [K04157]
  HTR2C (450240): 5-hydroxytryptamine receptor 2C precursor [K04157]
  HTR4 (489198): 5-hydroxytryptamine receptor 4 isoform X1 [K04160]
  106560021: 5-hydroxytryptamine receptor 5B-like [K04161]
  HTR5A (482814): 5-hydroxytryptamine receptor 5A [K04161]
  HTR6 (487402): 5-hydroxytryptamine receptor 6 [K04162]
  HTR7 (477762): 5-hydroxytryptamine receptor 7 isoform X2 [K04163]
  CACNA1A (100686650): voltage-dependent P\/Q-type calcium channel subunit alpha-1A isoform X1 [K04344]
  PRKACA (403556): cAMP-dependent protein kinase catalytic subunit alpha [K04345; EC 2.7.11.11]
  PRKACB (479975): cAMP-dependent protein kinase catalytic subunit beta isoform X2 [K04345; EC 2.7.11.11]
  GNG12 (100686332): guanine nucleotide-binding protein G(I)/G(S)/G(O) subunit gamma-12 [K04347]
  GNG14 (611002): putative guanine nucleotide-binding protein G(I)/G(S)/G(O) subunit gamma-14 isoform X1 [K04347]
  BRAF (475526): serine/threonine-protein kinase B-raf isoform X1 [K04365; EC 2.7.11.1]
  RAF1 (484648): RAF proto-oncogene serine/threonine-protein kinase isoform X1 [K04366; EC 2.7.11.1]
  MAP2K1 (478347): dual specificity mitogen-activated protein kinase kinase 1 [K04368; EC 2.7.12.2]
  MAPK3 (100855877): mitogen-activated protein kinase 3 [K04371; EC 2.7.11.24]
  MAPK1 (477575): mitogen-activated protein kinase 1 [K04371; EC 2.7.11.24]
  MAPK3 (479790): mitogen-activated protein kinase 3 [K04371; EC 2.7.11.24]
  APP (403407): amyloid-beta A4 protein isoform APP-770 precursor [K04520]
  GNAO1 (609157): guanine nucleotide-binding protein G(o) subunit alpha isoform X1 [K04534]
  GNB1 (403912): guanine nucleotide-binding protein G(I)/G(S)/G(T) subunit beta-1 [K04536]
  GNB2 (479733): guanine nucleotide-binding protein G(I)/G(S)/G(T) subunit beta-2 isoform X1 [K04537]
  GNB4 (488087): guanine nucleotide-binding protein subunit beta-4 [K04538]
  GNB5 (608623): guanine nucleotide-binding protein subunit beta-5 isoform X2 [K04539]
  GNG3 (483783): guanine nucleotide-binding protein G(I)/G(S)/G(O) subunit gamma-3 [K04540]
  GNG4 (607513): guanine nucleotide-binding protein G(I)/G(S)/G(O) subunit gamma-4 [K04541]
  GNG5 (100683432): guanine nucleotide-binding protein G(I)/G(S)/G(O) subunit gamma-5 [K04542]
  GNG7 (612139): guanine nucleotide-binding protein G(I)/G(S)/G(O) subunit gamma-7 [K04543]
  GNG8 (106559760): guanine nucleotide-binding protein G(I)/G(S)/G(O) subunit gamma-8 [K04544]
  GNG10 (100534634): guanine nucleotide-binding protein G(I)/G(S)/G(O) subunit gamma-10 [K04545]
  119863873: guanine nucleotide-binding protein G(I)/G(S)/G(O) subunit gamma-10 [K04545]
  GNG11 (100855806): guanine nucleotide-binding protein G(I)/G(S)/G(O) subunit gamma-11 [K04546]
  GNG13 (611349): guanine nucleotide-binding protein G(I)/G(S)/G(O) subunit gamma-13 isoform X2 [K04547]
  GNGT1 (403895): guanine nucleotide-binding protein G(T) subunit gamma-T1 [K04548]
  GNGT2 (403617): guanine nucleotide-binding protein G(I)/G(S)/G(O) subunit gamma-T2 [K04549]
  GNAI2 (442957): guanine nucleotide-binding protein G(i) subunit alpha-2 [K04630]
  GNAI1 (478227): guanine nucleotide-binding protein G(i) subunit alpha-1 [K04630]
  GNAI3 (611810): guanine nucleotide-binding protein G(i) subunit alpha isoform X2 [K04630]
  GNAS (403943): guanine nucleotide-binding protein G(s) subunit alpha [K04632]
  GNAQ (403928): guanine nucleotide-binding protein G(q) subunit alpha [K04634]
  100856260: 5-hydroxytryptamine receptor 3E isoform X1 [K04819]
  478649: 5-hydroxytryptamine receptor 3C-like isoform X4 [K04819]
  488101: 5-hydroxytryptamine receptor 3C-like [K04819]
  HTR3A (489399): 5-hydroxytryptamine receptor 3A precursor [K04819]
  HTR3C (607416): 5-hydroxytryptamine receptor 3C [K04819]
  HTR3B (611236): 5-hydroxytryptamine receptor 3B isoform X3 [K04819]
  CACNA1B (480660): voltage-dependent N-type calcium channel subunit alpha-1B isoform X1 [K04849]
  CACNA1C (403516): voltage-dependent L-type calcium channel subunit alpha-1C isoform X17 [K04850]
  CACNA1D (484724): voltage-dependent L-type calcium channel subunit alpha-1D isoform X15 [K04851]
  CACNA1F (480915): voltage-dependent L-type calcium channel subunit alpha-1F isoform X1 [K04853]
  CACNA1S (490244): voltage-dependent L-type calcium channel subunit alpha-1S isoform X2 [K04857]
  KCND2 (491424): potassium voltage-gated channel subfamily D member 2 isoform X8 [K04892]
  607881: LOW QUALITY PROTEIN: potassium voltage-gated channel subfamily D member 2-like isoform X2 [K04892]
  KCNN2 (474640): small conductance calcium-activated potassium channel protein 2 isoform X1 [K04943]
  ITPR1 (476548): inositol 1,4,5-trisphosphate receptor type 1 isoform X1 [K04958]
  ITPR2 (486628): inositol 1,4,5-trisphosphate receptor type 2 isoform X2 [K04959]
  ITPR3 (481746): inositol 1,4,5-trisphosphate receptor type 3 isoform X1 [K04960]
  TRPC1 (485698): short transient receptor potential channel 1 isoform X2 [K04964]
  KCNJ3 (488355): G protein-activated inward rectifier potassium channel 1 isoform X3 [K04997]
  KCNJ5 (489284): G protein-activated inward rectifier potassium channel 4 isoform X5 [K04999]
  KCNJ6 (487756): G protein-activated inward rectifier potassium channel 2 [K05000]
  KCNJ9 (100855823): G protein-activated inward rectifier potassium channel 3 [K05002]
  SLC6A4 (491184): sodium-dependent serotonin transporter [K05037]
  GABRB1 (100687745): gamma-aminobutyric acid receptor subunit beta-1 isoform X3 [K05181]
  GABRB2 (489146): gamma-aminobutyric acid receptor subunit beta-2 isoform X8 [K05181]
  GABRB3 (606913): gamma-aminobutyric acid receptor subunit beta-3 isoform X6 [K05181]
  PLCB2 (100856190): 1-phosphatidylinositol 4,5-bisphosphate phosphodiesterase beta-2 isoform X1 [K05858; EC 3.1.4.11]
  PLCB3 (476034): 1-phosphatidylinositol 4,5-bisphosphate phosphodiesterase beta-3 isoform X2 [K05858; EC 3.1.4.11]
  PLCB4 (477160): 1-phosphatidylinositol 4,5-bisphosphate phosphodiesterase beta-4 isoform X1 [K05858; EC 3.1.4.11]
  PLCB1 (485773): 1-phosphatidylinositol 4,5-bisphosphate phosphodiesterase beta-1 isoform X1 [K05858; EC 3.1.4.11]
  100688697: cytochrome P450 2C23-like [K07413; EC 1.14.14.1]
  CYP2C18 (415122): cytochrome P450 2C21 [K07413; EC 1.14.14.1]
  CYP2D15 (415120): cytochrome P450 2D15 [K07414; EC 1.14.14.1]
  CYP2J2 (610195): cytochrome P450 2J2 [K07418; EC 1.14.14.1, 1.14.14.73, 1.14.14.74, 1.14.14.75]
  CYP4X1 (482505): cytochrome P450 4X1 [K07428; EC 1.14.14.1]
  GNB3 (403511): guanine nucleotide-binding protein G(I)/G(S)/G(T) subunit beta-3 [K07825]
  GNG2 (610817): guanine nucleotide-binding protein G(I)/G(S)/G(O) subunit gamma-2 isoform X1 [K07826]
  KRAS (403871): GTPase KRas isoform X1 [K07827]
  NRAS (403872): GTPase NRas [K07828]
  RAPGEF3 (486591): rap guanine nucleotide exchange factor 3 [K08014]
  ALOX12B (489486): arachidonate 12-lipoxygenase (R-type) [K08021; EC 1.13.11.-]
  ALOX15B (489485): polyunsaturated fatty acid lipoxygenase ALOX15B isoform X2 [K08022; EC 1.13.11.33, 1.13.11.-]
  ADCY5 (403859): adenylate cyclase type 5 [K08045; EC 4.6.1.1]
  SLC18A1 (486138): chromaffin granule amine transporter isoform X2 [K08155]
  SLC18A2 (486908): synaptic vesicular amine transporter [K08155]
  ARAF (491857): serine/threonine-protein kinase A-Raf [K08845; EC 2.7.11.1]
  PTGS2 (442942): prostaglandin G/H synthase 2 precursor [K11987; EC 1.14.99.1]
  PLA2G4A (480048): cytosolic phospholipase A2 isoform X1 [K16342; EC 3.1.1.4]
  PLA2G4B (487512): cytosolic phospholipase A2 beta [K16342; EC 3.1.1.4]
  PLA2G4E (487514): cytosolic phospholipase A2 epsilon isoform X1 [K16342; EC 3.1.1.4]
  PLA2G4F (487515): cytosolic phospholipase A2 zeta isoform X1 [K16342; EC 3.1.1.4]
  PLA2G4D (608811): cytosolic phospholipase A2 delta isoform X1 [K16342; EC 3.1.1.4]
  PRKCG (100855828): protein kinase C gamma type [K19663; EC 2.7.11.13]
  DUSP1 (489117): dual specificity protein phosphatase 1 [K21278; EC 3.1.3.16, 3.1.3.48]

Name of this pathway: Serotonergic synapse - Canis lupus familiaris (dog)
KEGG pathway cfa04726
Class: Organismal Systems > Nervous system

Serotonin (5-Hydroxytryptamine, 5-HT) is a monoamine neurotransmitter that plays important roles in physiological functions such as learning and memory, emotion, sleep, pain, motor function and endocrine secretion, as well as in pathological states including abnormal mood and cognition. Once released from presynaptic axonal terminals, 5-HT binds to receptors, which have been divided into 7 subfamilies on the basis of conserved structures and signaling mechanisms. These families include the ionotropic 5-HT3 receptors and G-protein-coupled 5-HT receptors, the 5-HT1 (Gi /Go -coupled), 5-HT2(Gq-coupled), 5-HT4/6/7 (Gs-coupled) and 5-HT5 receptors. Presynaptically localized 5-HT1B receptors are thought to be the autoreceptors that suppress excess 5-HT release. 5-HT's actions are terminated by transporter- mediated reuptake into neurons, leading to catabolism by monoamine oxidase.
